AMP biosynthesis via salvage pathway in Leptospira perdikensis

Class: Purine metabolism. Proteins placed by automatic annotation (unreviewed entries).

Sub-pathway: AMP from ADP
Step 1 of 1: adenylate kinase (EC 2.7.4.3). Genes: adk (EHQ49_13105, A0A4V3JNX5)
  AMP + ATP = 2 ADP [RHEA:12973]

Sub-pathway: AMP from adenine
Step 1 of 1: adenine phosphoribosyltransferase (EC 2.4.2.7). Genes: apt (EHQ49_07860, A0A4R9JGQ5)
  AMP + diphosphate = 5-phospho-alpha-D-ribose 1-diphosphate + adenine [RHEA:16609]
